Pyrimidine synthesis in Turicibacter sanguinis ERR1022280
Subsystem of AGORA2 Turicibacter sanguinis ERR1022280, a genome-scale metabolic model of Turicibacter sanguinis ERR1022280, version 2.01. It holds 23 reactions and 16 genes.

1. Carbamoyl-Phosphate Synthase (Glutamine-Hydrolysing) (CBPS), EC 6.3.5.5
   2 ATP + L-glutamine + H2O + Bicarbonate -> 2 ADP + Carbamoyl phosphate + L-glutamate + 2 H+ + phosphate  (cytosol)
   Genes: ERR1022280.contigs.RAST.CDS.1214 and ERR1022280.contigs.RAST.CDS.1215
   Rhea 18636; KEGG R00575; MetaNetX MNXR96485

2. aspartate carbamoyltransferase (ASPCT), EC 2.1.3.2
   L-aspartate + Carbamoyl phosphate -> N-Carbamoyl-L-aspartate + H+ + phosphate  (cytosol)
   Genes: ERR1022280.contigs.RAST.CDS.1212
   Rhea 20016; KEGG R01397; MetaNetX MNXR96080

3. Dihydroorotase (DHORTS), EC 3.5.2.3
   (S)-dihydroorotate + H2O <-> N-Carbamoyl-L-aspartate + H+  (cytosol)
   Genes: ERR1022280.contigs.RAST.CDS.1213
   Rhea 24299; KEGG R01993; MetaNetX MNXR97428

4. CTP Synthase (Glutamine) (CTPS2), EC 6.3.4.2
   ATP + L-glutamine + H2O + UTP -> ADP + CTP + L-glutamate + 2 H+ + phosphate  (cytosol)
   Genes: ERR1022280.contigs.RAST.CDS.532
   Rhea 26429; KEGG R00573; MetaNetX MNXR96945

5. dihydoorotic acid dehydrogenase (quinone8) (DHORD2), EC 1.3.5.2
   (S)-dihydroorotate + Ubiquinone-8 -> Orotate + Ubiquinol-8  (cytosol)
   Genes: ERR1022280.contigs.RAST.CDS.1216 and ERR1022280.contigs.RAST.CDS.1217
   MetaNetX MNXR68704

6. Orotidine-5-phosphate pyrophosphate phosphoribosyltransferase (OROTPT), EC 2.4.2.10
   Orotate + 5-Phospho-alpha-D-ribose 1-diphosphate -> Orotidine 5-phosphate + Diphosphate  (cytosol)
   Genes: ERR1022280.contigs.RAST.CDS.1224
   MetaNetX MNXR69599

7. Orotidine-5-Phosphate Decarboxylase (OMPDC), EC 4.1.1.23
   H+ + Orotidine 5-phosphate -> CO2 + UMP  (cytosol)
   Genes: ERR1022280.contigs.RAST.CDS.1223
   Rhea 11599; KEGG R00965; MetaNetX MNXR102190

8. dihydroorotic acid (menaquinone-8) (DHORD5), EC 1.3.5.2
   (S)-dihydroorotate + Menaquinone 8 -> Menaquinol 8 + Orotate  (cytosol)
   Genes: ERR1022280.contigs.RAST.CDS.1217 and ERR1022280.contigs.RAST.CDS.1216
   MetaNetX MNXR26702

9. Uridine Kinase (ATP:Uridine) (URIK1), EC 2.7.1.213, 2.7.1.48
   ATP + Uridine -> ADP + H+ + UMP  (cytosol)
   Genes: ERR1022280.contigs.RAST.CDS.749
   KEGG R00964; MetaNetX MNXR105162

10. cytidine kinase (dCTP:Cytidine) (URIK10), EC 2.7.1.48
   Cytidine + dCTP -> CMP + dCDP + H+  (cytosol)
   Genes: ERR1022280.contigs.RAST.CDS.749
   MetaNetX MNXR73903

11. cytidine kinase (dUTP:Cytidine) (URIK11), EC 2.7.1.48
   Cytidine + dUTP -> CMP + dUDP + H+  (cytosol)
   Genes: ERR1022280.contigs.RAST.CDS.749
   MetaNetX MNXR73904

12. cytidine kinase (dATP:Cytidine) (URIK12), EC 2.7.1.48
   Cytidine + dATP -> CMP + dADP + H+  (cytosol)
   Genes: ERR1022280.contigs.RAST.CDS.749
   MetaNetX MNXR59265

13. cytidine kinase (dGTP:Cytidine) (URIK13), EC 2.7.1.48
   Cytidine + dGTP -> CMP + dGDP + H+  (cytosol)
   Genes: ERR1022280.contigs.RAST.CDS.749
   MetaNetX MNXR73843

14. cytidine kinase (dTTP:Cytidine) (URIK14), EC 2.7.1.48
   Cytidine + dTTP -> CMP + dTDP + H+  (cytosol)
   Genes: ERR1022280.contigs.RAST.CDS.749
   MetaNetX MNXR73844

15. uridine kinase (GTP:Uridine) (URIK2), EC 2.7.1.48
   GTP + Uridine -> GDP + H+ + UMP  (cytosol)
   Genes: ERR1022280.contigs.RAST.CDS.749
   KEGG R00968; MetaNetX MNXR105163

16. uridine kinase (ITP:Uridine) (URIK3), EC 2.7.1.48
   ITP(3-) + Uridine -> H+ + IDP(3-) + UMP  (cytosol)
   Genes: ERR1022280.contigs.RAST.CDS.749
   KEGG R00970; MetaNetX MNXR105164

17. uridine kinase (UTP:Uridine) (URIK4), EC 2.7.1.48
   Uridine + UTP -> H+ + UDP + UMP  (cytosol)
   Genes: ERR1022280.contigs.RAST.CDS.749
   MetaNetX MNXR73712

18. uridine kinase (dCTP:Uridine) (URIK5), EC 2.7.1.48
   dCTP + Uridine -> dCDP + H+ + UMP  (cytosol)
   Genes: ERR1022280.contigs.RAST.CDS.749
   MetaNetX MNXR73895

19. uridine kinase (dUTP:Uridine) (URIK6), EC 2.7.1.48
   dUTP + Uridine -> dUDP + H+ + UMP  (cytosol)
   Genes: ERR1022280.contigs.RAST.CDS.749
   MetaNetX MNXR73896

20. uridine kinase (dATP:Uridine) (URIK7), EC 2.7.1.48
   dATP + Uridine -> dADP + H+ + UMP  (cytosol)
   Genes: ERR1022280.contigs.RAST.CDS.749
   MetaNetX MNXR59266

21. uridine kinase (dGTP:Uridine) (URIK8), EC 2.7.1.48
   dGTP + Uridine -> dGDP + H+ + UMP  (cytosol)
   Genes: ERR1022280.contigs.RAST.CDS.749
   MetaNetX MNXR73814

22. uridine kinase (dTTP:Uridine) (URIK9), EC 2.7.1.48
   dTTP + Uridine -> dTDP + H+ + UMP  (cytosol)
   Genes: ERR1022280.contigs.RAST.CDS.749
   MetaNetX MNXR73845

23. yUMP synthetase (YUMPS), EC 4.2.1.70
   alpha-D-Ribose 5-phosphate + uracil <-> H2O + Pseudouridine 5-phosphate  (cytosol)
   Genes: (ERR1022280.contigs.RAST.CDS.720 and ERR1022280.contigs.RAST.CDS.836) or (ERR1022280.contigs.RAST.CDS.2848 and unknown genes and ERR1022280.contigs.RAST.CDS.437 and unknown gene and (ERR1022280.contigs.RAST.CDS.1491 or ERR1022280.contigs.RAST.CDS.1602))
   MetaNetX MNXR70083

Genes: ERR1022280.contigs.RAST.CDS.1212, ERR1022280.contigs.RAST.CDS.1214, ERR1022280.contigs.RAST.CDS.1215, ERR1022280.contigs.RAST.CDS.532, ERR1022280.contigs.RAST.CDS.1216, ERR1022280.contigs.RAST.CDS.1217, ERR1022280.contigs.RAST.CDS.1213, ERR1022280.contigs.RAST.CDS.1223, ERR1022280.contigs.RAST.CDS.1224, ERR1022280.contigs.RAST.CDS.749, ERR1022280.contigs.RAST.CDS.720, ERR1022280.contigs.RAST.CDS.836, ERR1022280.contigs.RAST.CDS.2848, ERR1022280.contigs.RAST.CDS.437, ERR1022280.contigs.RAST.CDS.1491, ERR1022280.contigs.RAST.CDS.1602